Organism: Brassica rapa
Source: MapMan bin assignment (PLAZA 5.0)

Phosphatidate phosphatase (6):
BraA01t01860Z BraA01t04295Z BraA05t22730Z BraA06t27690Z BraA07t28767Z BraA09t37612Z

Monogalactosyldiacylglycerol synthase (4):
BraA09t36674Z BraA01t00611Z BraA03t15139Z BraA02t05572Z

Digalactosyldiacylglycerol synthase (2):
BraA05t22563Z, BraA09t35718Z

Galactosyltransferase (2):
BraA01t04433Z, BraA05t22872Z

Plastidial UDP-glucose pyrophosphorylase (1):
BraA09t40354Z

UDP-sulfoquinovose synthase (2):
BraA01t00499Z, BraA03t15213Z

UDP-sulfoquinovose:DAG sulfoquinovosyltransferase (2):
BraA10t45397Z, BraA03t09430Z

MapMan bin: Lipid metabolism > galactolipid and sulfolipid biosynthesis
Identifier: 5.3
Parent bin: Lipid metabolism
Child terms with annotated genes: Lipid metabolism > galactolipid and sulfolipid biosynthesis > phosphatidate phosphatase (6); Lipid metabolism > galactolipid and sulfolipid biosynthesis > monogalactosyldiacylglycerol synthase (MGD) (4); Lipid metabolism > galactolipid and sulfolipid biosynthesis > digalactosyldiacylglycerol synthase (DGD) (2); Lipid metabolism > galactolipid and sulfolipid biosynthesis > galactolipid galactosyltransferase (SFR2) (2); Lipid metabolism > galactolipid and sulfolipid biosynthesis > plastidial UDP-glucose pyrophosphorylase (1); Lipid metabolism > galactolipid and sulfolipid biosynthesis > UDP-sulfoquinovose synthase (2); Lipid metabolism > galactolipid and sulfolipid biosynthesis > UDP-sulfoquinovose:DAG sulfoquinovosyltransferase (2)
